1,4-dihydroxy-2-naphthoate biosynthesis in Amnibacterium setariae

Class: Quinol/quinone metabolism. Proteins placed by automatic annotation (unreviewed entries).

Sub-pathway: 1,4-dihydroxy-2-naphthoate from chorismate
Step 2 of 7: 2-succinyl-5-enolpyruvyl-6-hydroxy-3-cyclohexene-1-carboxylic-acid synthase (EC 2.2.1.9). Genes: menD (D1781_00025, A0A3A1U0Q4)
  isochorismate + 2-oxoglutarate + H(+) = 5-enolpyruvoyl-6-hydroxy-2-succinyl-cyclohex-3-ene-1-carboxylate + CO2 [RHEA:25593]
Step 4 of 7: o-succinylbenzoate synthase (EC 4.2.1.113). Genes: menC (D1781_00055, A0A3A1U975)
  (1R,6R)-6-hydroxy-2-succinyl-cyclohexa-2,4-diene-1-carboxylate = 2-succinylbenzoate + H2O [RHEA:10196]
Step 6 of 7: 1,4-dihydroxy-2-naphthoyl-CoA synthase (EC 4.1.3.36). Genes: menB (D1781_00050, A0A3A1TYX5)
  2-succinylbenzoyl-CoA + H(+) = 1,4-dihydroxy-2-naphthoyl-CoA + H2O [RHEA:26562]
